CTP biosynthesis via de novo pathway in Lentzea waywayandensis

Class: Pyrimidine metabolism. Proteins placed by automatic annotation (unreviewed entries).

Sub-pathway: UDP from UMP (UMPK route)
Step 1 of 1: UMP kinase (EC 2.7.4.22). Genes: pyrH (SAMN04488564_103987, A0A1I6E6B9)
  UMP + ATP = UDP + ADP [RHEA:24400]

Sub-pathway: CTP from UDP
Step 2 of 2: CTP synthase (glutamine hydrolyzing) (EC 6.3.4.2). Genes: pyrG (SAMN04488564_114243, A0A1I6FFF1)
  UTP + L-glutamine + ATP + H2O = CTP + L-glutamate + ADP + phosphate + 2 H(+) [RHEA:26426]
  L-glutamine + H2O = L-glutamate + NH4(+) [RHEA:15889]
  UTP + NH4(+) + ATP = CTP + ADP + phosphate + 2 H(+) [RHEA:16597]
